# Predicted complex ATP5MGL-SDR39U1
Organism: Homo sapiens
Complex Portal accession: CPX-24671

Components:
- ATP5MGL (ATP synthase subunit g 2, mitochondrial, UniProt Q7Z4Y8)
- SDR39U1 (Epimerase family protein SDR39U1, UniProt Q9NRG7)

hu.MAP: huMAP3_14237.1
Evidence: machine learning method evidence used in automatic assertion (ECO:0008004)